MapMan bin: Solute transport > carrier-mediated transport > BART superfamily
Species: Lonicera japonica
Database: MapMan bin assignment (PLAZA 5.0)
Identifier: 24.2.5
Parent bin: Solute transport > carrier-mediated transport
Child terms with annotated genes: Solute transport > carrier-mediated transport > BART superfamily > BASS family (6); Solute transport > carrier-mediated transport > BART superfamily > AEC family (19)

Solute transport > carrier-mediated transport > BART superfamily > BASS family (6):
- Lj5A262G66
- Lj1A822T51
- Lj1A101G44
- Lj3A928T57
- Lj7A638T62
- Lj2C204T5

Solute transport > carrier-mediated transport > BART superfamily > AEC family (19):
- Lj1A1088T17
- Lj1A583G10
- Lj2A501T57
- Lj2A553T25
- Lj2A55G23
- Lj2P436T23
- Lj3C872T7
- Lj4A238T81
- Lj4A812T70
- Lj4C245G2
- Lj4C3T18
- Lj4P179T23
- Lj5A158T72
- Lj6C746G2
- Lj7A364T77
- Lj9A420G40
- Lju41A27T63
- Lju41C27T0
- Lju50A34T37
